Pathway: Caprolactam degradation - Pseudomonas glycinae
KEGG pathway pgy00930
Organism: Pseudomonas glycinae (Prokaryotes > Bacteria > other Gammaproteobacteria > Pseudomonas)
Projected from a reference pathway through KEGG orthologs, so not all of it need apply to this organism.
Class: Metabolism > Xenobiotics biodegradation and metabolism

Reactions
* epsilon-Caprolactone => 6-Hydroxyhexanoic acid. epsilon-Caprolactone + H2O <=> 6-Hydroxyhexanoic acid (R03751, EC 3.1.1.17). Catalysed by gluconolactonase: AWU82_13485.
* 5-Carboxy-2-pentenoyl-CoA => (3S)-3-Hydroxyadipyl-CoA. 5-Carboxy-2-pentenoyl-CoA + H2O <=> (3S)-3-Hydroxyadipyl-CoA (R06942, EC 4.2.1.17). Catalysed by enoyl-CoA hydratase: AWU82_13280; 3-hydroxyacyl-CoA dehydrogenase / enoyl-CoA hydratase / 3-hydroxybutyryl-CoA epimerase: AWU82_01660; 3-hydroxyacyl-CoA dehydrogenase / enoyl-CoA hydratase / 3-hydroxybutyryl-CoA epimerase / enoyl-CoA isomerase: fadB (AWU82_12020).
* (3S)-3-Hydroxyadipyl-CoA => 3-Oxoadipyl-CoA. (3S)-3-Hydroxyadipyl-CoA + NAD+ <=> 3-Oxoadipyl-CoA + NADH + H+ (R06941, EC 1.1.1.35). Catalysed by 3-hydroxyacyl-CoA dehydrogenase / enoyl-CoA hydratase / 3-hydroxybutyryl-CoA epimerase: AWU82_01660; 3-hydroxyacyl-CoA dehydrogenase / enoyl-CoA hydratase / 3-hydroxybutyryl-CoA epimerase / enoyl-CoA isomerase: fadB.
* Cyclohexyl isocyanide => N-Cyclohexylformamide. N-Cyclohexylformamide <=> Cyclohexyl isocyanide + H2O (R05771, EC 4.2.1.103). Catalysed by cyclohexyl-isocyanide hydratase: AWU82_02140.
